7,8-dihydroneopterin triphosphate biosynthesis in Raphanus sativus

Class: Cofactor biosynthesis. Proteins placed by automatic annotation (unreviewed entries).

Other members. Genes: LOC108812802 (A0A6J0K125), LOC108856690 (A0A6J0NN16)
